512402.5 (emmamglass/ProbioticsAndWomensHealth): Glycolysis / Gluconeogenesis
Organism: Mycobacterium heraklionense
27 reactions and 84 genes.
The model file names no subsystems; reactions are grouped by the subsystem or pathway that their identifiers have in BiGG, VMH, KEGG or MetaCyc, so a group may be only a fragment of its pathway.
The model names genes by KEGG entries, such as mhib:MHIB_39700. These are probably homologs, not this organism's own genes.

reaction | equation | compartment | EC | gene rule | PMID
Enzyme N6-(Dihydrolipoyl)Lysine:Nad+ Oxidoreductase; Dihydrolipoyl Dehydrogenase | Dihydrolipoamide-E + NAD <-> Enzyme N6-(lipoyl)lysine + NADH + H+ | cytosol | 1.8.1.4 | mhib:MHIB_39700 or des:DSOUD_2790 or sace:GIY23_15780 or cthm:CFE_2278 | -
ALCOHOL-DEHYDROG-RXN | Ethanol + NAD <-> NADH + H+ + Acetaldehyde | cytosol | 1.1.1.1, 1.1.1.71 | bts:Btus_1061 or mir:OCQ_50400 or mmin:MMIN_11400 or bxe:Bxe_B2357 or nao:Y958_21645 or mchi:AN480_23350 or toy:FO059_07865 or mthn:4412656_03991 or mhib:MHIB_14250 or mter:4434518_00136 or goq:ACH46_14595 or mmin:MMIN_00990 or efd:EFD32_0104 or gom:D7316_00146 or msm:MSMEG_6616 | -
Aldehyde Dehydrogenase, Putative (Aldh) | H2O + NAD + Acetaldehyde <-> NADH + Acetate + 2 H+ | cytosol | 1.2.1.3, 1.2.1.5 | fri:FraEuI1c_3336 or mhib:MHIB_30020 or mmin:MMIN_19340 or rhod:AOT96_30700 or sld:T261_0279 or mjd:JDM601_1113 or mter:4434518_03495 or mhib:MHIB_27880 or mter:4434518_02712 or lbj:LBJ_0465 or mjd:JDM601_3478 or mjd:JDM601_3365 | -
Acetyl-Coa Synthetase | ATP + CoA + Acetate -> PPi + AMP + Acetyl-CoA + H+ | cytosol | 6.2.1.1 | mhib:MHIB_32080 or abq:ABAZ39_24685 or msv:Mesil_1587 or rch:RUM_09930 | -
DIHYDLIPACETRANS-RXN | Dihydrolipoamide + Acetyl-CoA <-> S-Acetyldihydrolipoamide + CoA | cytosol | 2.3.1.12 | keu:S101446_03130 or pleo:OHA_2_00076 or dor:Desor_4331 or mhib:MHIB_08740 or vmo:VMUT_1161 or chel:AL346_22565 | -
2-(alpha-Hydroxyethyl)thiamine diphosphate:lipoamide | Lipoamide + 2-Hydroxyethyl-ThPP <-> TPP + S-Acetyldihydrolipoamide | cytosol | 1.2.4.1 | rha:RHA1_ro03305 or mter:4434518_01308 or mmin:MMIN_32540 or mjd:JDM601_1419 or swi:Swit_0839 | -
pyruvate dehydrogenase E1 component alpha subunit | TPP + Pyruvate + H+ -> 2-Hydroxyethyl-ThPP + CO2 | cytosol | 1.2.4.1, 2.2.1.6, 4.1.1.1 | rha:RHA1_ro03305 or msa:Mycsm_04004 or mmin:MMIN_22940 or mmin:MMIN_04200 or mter:4434518_01308 or mmin:MMIN_32540 or mjd:JDM601_1419 or mmin:MMIN_32280 or mhib:MHIB_02410 or mhib:MHIB_21520 or swi:Swit_0839 | -
pyruvate synthase | CoA + Pyruvate + 2 Oxidizedferredoxin <-> CO2 + Acetyl-CoA + H+ + 2 Reducedferredoxin | cytosol | 1.2.7.-, 1.2.7.1 | mmin:MMIN_30530 or mhib:MHIB_09090 | -
Aldehyde Dehydrogenase, Putative / Antiquitin, Putative | H2O + NADP + Acetaldehyde <-> NADPH + Acetate + 2 H+ | cytosol | 1.2.1.3, 1.2.1.4, 1.2.1.5 | mmin:MMIN_21580 | -
2-Phospho-D-glycerate 2,3-phosphomutase | 3-Phosphoglycerate <-> 2-Phospho-D-glycerate | cytosol | 5.4.2.1, 5.4.2.11, 5.4.2.12 | rqi:C1M55_11805 or mph:MLP_17010 or rge:RGE_44310 or msg:MSMEI_6172 or mmin:MMIN_21900 or mhey:H2LOC_003155 or rhod:AOT96_21675 or kyr:CVV65_05010 | -
14-3-2-protein | 2-Phospho-D-glycerate <-> Phosphoenolpyruvate + H2O | cytosol | 4.2.1.11 | mmin:MMIN_26260 or pfla:Pflav_081640 or mxe:MYXE_32960 | -
Gtp:Oxaloacetate Carboxy-Lyase (Adding Gtp;Phosphoenolpyruvate-Forming) | Oxaloacetate + GTP <-> CO2 + GDP + Phosphoenolpyruvate | cytosol | 4.1.1.32 | mmin:MMIN_19200 | -
ATP:pyruvate 2-O-phosphotransferase | ADP + Phosphoenolpyruvate + H+ <-> ATP + Pyruvate | cytosol | 2.7.1.40 | mmin:MMIN_37390 | -
Itp:Oxaloacetate Carboxy-Lyase (Adding Itp; Phosphoenolpyruvate-Forming) | ITP + Oxaloacetate -> IDP + CO2 + Phosphoenolpyruvate | cytosol | 4.1.1.32 | mmin:MMIN_19200 | -
ATP:alpha-D-glucose 6-phosphotransferase | ATP + ALPHA-D-GLUCOSE <-> ADP + H+ + 6-O-phosphonato-alpha-D-glucopyranose | cytosol | 2.7.1.1, 2.7.1.2 | thep:DYI95_002285 or mhib:MHIB_01860 | -
RXN-6182 | 6-O-phosphonato-alpha-D-glucopyranose <-> 6-O-phosphonato-beta-D-fructofuranose | cytosol | 5.3.1.9 | mjd:JDM601_0892 or sniv:SFSGTM_15350 or afs:AFR_05725 | -
6-phosphofructokinase | ATP + 6-O-phosphonato-beta-D-fructofuranose <-> ADP + H+ + 1,6-di-O-phosphonato-beta-D-fructofuranose | cytosol | 2.7.1.11 | mter:4434518_02683 or mhib:MHIB_01620 | -
1,6-Diphosphofructose aldolase | 1,6-di-O-phosphonato-beta-D-fructofuranose <-> Glycerone-phosphate + Glyceraldehyde3-phosphate | cytosol | 4.1.2.13 | mmin:MMIN_20730 | -
Triosephosphate Isomerase | Glyceraldehyde3-phosphate <-> Glycerone-phosphate | cytosol | 5.3.1.1 | mhib:MHIB_17190 or nmo:Nmlp_3286 | -
3-phosphoglyceraldehyde dehydrogenase | NAD + Phosphate + Glyceraldehyde3-phosphate <-> NADH + H+ + 1,3-Bisphospho-D-glycerate | cytosol | 1.2.1.12, 1.2.1.59 | mhib:MHIB_17210 | -
3-PGK | ATP + 3-Phosphoglycerate <-> ADP + 1,3-Bisphospho-D-glycerate | cytosol | 2.7.2.3 | mhib:MHIB_17200 | -
D-fructose 1,6-diphosphatase | H2O + 1,6-di-O-phosphonato-beta-D-fructofuranose <-> Phosphate + 6-O-phosphonato-beta-D-fructofuranose | cytosol | 3.1.3.11 | mmin:MMIN_26940 | -
Phosphoglucomutase | Glucose-1-phosphate <-> D-glucose-6-phosphate | cytosol | 5.4.2.2, 5.4.2.5 | scou:SCORR_v1c07590 | -
Glucose-6-Phosphate Isomerase | D-glucose-6-phosphate <-> beta-D-Glucose 6-phosphate | cytosol | 5.1.3.15, 5.3.1.9 | mjd:JDM601_0892 or srh:BAY15_0072 or sniv:SFSGTM_15350 or afs:AFR_05725 | -
Glucose-6-Phosphate Isomerase | beta-D-Glucose 6-phosphate <-> D-fructose-6-phosphate | cytosol | 5.3.1.9 | mjd:JDM601_0892 or sniv:SFSGTM_15350 or afs:AFR_05725 | -
Glucokinase | ATP + beta-D-Glucose <-> ADP + H+ + beta-D-Glucose 6-phosphate | cytosol | 2.7.1.1, 2.7.1.2 | thep:DYI95_002285 or mhib:MHIB_01860 | -
Aldose 1-epimerase | D-Glucose <-> beta-D-Glucose | cytosol | 5.1.3.3 | mmin:MMIN_20570 | -

Genes: mmin:MMIN_26260, pfla:Pflav_081640, mxe:MYXE_32960, keu:S101446_03130, pleo:OHA_2_00076, dor:Desor_4331, mhib:MHIB_08740, vmo:VMUT_1161, chel:AL346_22565, mhib:MHIB_39700, des:DSOUD_2790, sace:GIY23_15780, cthm:CFE_2278, bts:Btus_1061, mir:OCQ_50400, mmin:MMIN_11400, bxe:Bxe_B2357, nao:Y958_21645, mchi:AN480_23350, toy:FO059_07865, mthn:4412656_03991, mhib:MHIB_14250, mter:4434518_00136, goq:ACH46_14595, mmin:MMIN_00990, efd:EFD32_0104, gom:D7316_00146, msm:MSMEG_6616, fri:FraEuI1c_3336, mhib:MHIB_30020, mmin:MMIN_19340, rhod:AOT96_30700, sld:T261_0279, mjd:JDM601_1113, mter:4434518_03495, mhib:MHIB_27880, mter:4434518_02712, lbj:LBJ_0465, mjd:JDM601_3478, mjd:JDM601_3365, mhib:MHIB_32080, abq:ABAZ39_24685, msv:Mesil_1587, rch:RUM_09930, rqi:C1M55_11805, mph:MLP_17010, rge:RGE_44310, msg:MSMEI_6172, mmin:MMIN_21900, mhey:H2LOC_003155, rhod:AOT96_21675, kyr:CVV65_05010, rha:RHA1_ro03305, msa:Mycsm_04004, mmin:MMIN_22940, mmin:MMIN_04200, mter:4434518_01308, mmin:MMIN_32540, mjd:JDM601_1419, mmin:MMIN_32280, mhib:MHIB_02410, mhib:MHIB_21520, swi:Swit_0839, mjd:JDM601_0892, srh:BAY15_0072, sniv:SFSGTM_15350, afs:AFR_05725, mter:4434518_02683, mhib:MHIB_01620, mmin:MMIN_19200, thep:DYI95_002285, mhib:MHIB_01860, scou:SCORR_v1c07590, mmin:MMIN_30530, mhib:MHIB_09090, mhib:MHIB_17210, mmin:MMIN_37390, mmin:MMIN_20730, mmin:MMIN_26940, mmin:MMIN_20570, mhib:MHIB_17190, nmo:Nmlp_3286, mhib:MHIB_17200, mmin:MMIN_21580